Pathway: Terpenoid backbone biosynthesis - Aminobacterium colombiense
KEGG pathway aco00900
Organism: Aminobacterium colombiense (Prokaryotes > Bacteria > Synergistota > Aminobacterium)
The steps and any description are KEGG's general ones. This genome's genes are matched to them by orthology.
Class: Metabolism > Metabolism of terpenoids and polyketides

## C5 isoprenoid biosynthesis, non-mevalonate pathway (module M00096, partly present)
1) D-Glyceraldehyde 3-phosphate + Pyruvate <=> 1-Deoxy-D-xylulose 5-phosphate. Pyruvate + D-Glyceraldehyde 3-phosphate <=> 1-Deoxy-D-xylulose 5-phosphate + CO2 (R05636, EC 2.2.1.7). Catalysed by 1-deoxy-D-xylulose-5-phosphate synthase: Amico_0850.
2) 1-Deoxy-D-xylulose 5-phosphate => 2-C-Methyl-D-erythritol 4-phosphate. 2-C-Methyl-D-erythritol 4-phosphate + NADP+ <=> 1-Deoxy-D-xylulose 5-phosphate + NADPH + H+ (R05688, EC 1.1.1.267). Catalysed by 1-deoxy-D-xylulose-5-phosphate reductoisomerase: Amico_0873.
3) 2-C-Methyl-D-erythritol 4-phosphate => 4-(Cytidine 5'-diphospho)-2-C-methyl-D-erythritol. 2-C-Methyl-D-erythritol 4-phosphate + CTP <=> 4-(Cytidine 5'-diphospho)-2-C-methyl-D-erythritol + Diphosphate (R05633, EC 2.7.7.60). Catalysed by 2-C-methyl-D-erythritol 4-phosphate cytidylyltransferase / 2-C-methyl-D-erythritol 2,4-cyclodiphosphate synthase: Amico_0979.
4) 4-(Cytidine 5'-diphospho)-2-C-methyl-D-erythritol => 2-Phospho-4-(cytidine 5'-diphospho)-2-C-methyl-D-erythritol. 4-(Cytidine 5'-diphospho)-2-C-methyl-D-erythritol + ATP <=> 2-Phospho-4-(cytidine 5'-diphospho)-2-C-methyl-D-erythritol + ADP (R05634, EC 2.7.1.148). Catalysed by 4-diphosphocytidyl-2-C-methyl-D-erythritol kinase: Amico_1154.
5) 2-Phospho-4-(cytidine 5'-diphospho)-2-C-methyl-D-erythritol => 2-C-Methyl-D-erythritol 2,4-cyclodiphosphate. 2-Phospho-4-(cytidine 5'-diphospho)-2-C-methyl-D-erythritol <=> 2-C-Methyl-D-erythritol 2,4-cyclodiphosphate + CMP (R05637, EC 4.6.1.12). Catalysed by 2-C-methyl-D-erythritol 4-phosphate cytidylyltransferase / 2-C-methyl-D-erythritol 2,4-cyclodiphosphate synthase: Amico_0979.
6) 2-C-Methyl-D-erythritol 2,4-cyclodiphosphate => 1-Hydroxy-2-methyl-2-butenyl 4-diphosphate. 2-C-Methyl-D-erythritol 2,4-cyclodiphosphate + 2 Reduced ferredoxin <=> 1-Hydroxy-2-methyl-2-butenyl 4-diphosphate + H2O + 2 Oxidized ferredoxin (R08689, EC 1.17.7.1). Catalysed by (E)-4-hydroxy-3-methylbut-2-enyl-diphosphate synthase: Amico_0871. Alternatively: 1-Hydroxy-2-methyl-2-butenyl 4-diphosphate + H2O + Oxidized flavodoxin <=> 2-C-Methyl-D-erythritol 2,4-cyclodiphosphate + Reduced flavodoxin (R10859, EC 1.17.7.3). Catalysed by (E)-4-hydroxy-3-methylbut-2-enyl-diphosphate synthase: Amico_0871.
7) 1-Hydroxy-2-methyl-2-butenyl 4-diphosphate => Isopentenyl diphosphate. 1-Hydroxy-2-methyl-2-butenyl 4-diphosphate + 2 Reduced ferredoxin + 2 H+ <=> Isopentenyl diphosphate + 2 Oxidized ferredoxin + H2O (R05884, EC 1.17.7.4). Catalysed by 4-hydroxy-3-methylbut-2-en-1-yl diphosphate reductase: Amico_1024.
8) Isopentenyl diphosphate <=> Dimethylallyl diphosphate. Reaction R01123. No gene is listed for this step.

## C10-C20 isoprenoid biosynthesis, bacteria (module M00364, partly present)
1) Dimethylallyl diphosphate + Isopentenyl diphosphate => Geranyl diphosphate. Dimethylallyl diphosphate + Isopentenyl diphosphate <=> Diphosphate + Geranyl diphosphate (R01658, EC 2.5.1.1). Catalysed by geranylgeranyl diphosphate synthase, type II: Amico_0851.
2) Geranyl diphosphate + Isopentenyl diphosphate => trans,trans-Farnesyl diphosphate. Geranyl diphosphate + Isopentenyl diphosphate <=> Diphosphate + trans,trans-Farnesyl diphosphate (R02003, EC 2.5.1.10). Catalysed by geranylgeranyl diphosphate synthase, type II: Amico_0851.
3) trans,trans-Farnesyl diphosphate + Isopentenyl diphosphate => Geranylgeranyl diphosphate. trans,trans-Farnesyl diphosphate + Isopentenyl diphosphate <=> Diphosphate + Geranylgeranyl diphosphate (R02061, EC 2.5.1.29). Catalysed by geranylgeranyl diphosphate synthase, type II: Amico_0851.

## Further reactions
  Acetyl-CoA <=> Acetoacetyl-CoA. 2 Acetyl-CoA <=> CoA + Acetoacetyl-CoA (R00238, EC 2.3.1.9). Catalysed by acetyl-CoA C-acetyltransferase: Amico_1210.
  1-Hydroxy-2-methyl-2-butenyl 4-diphosphate => Dimethylallyl diphosphate. Dimethylallyl diphosphate + 2 Oxidized ferredoxin + H2O <=> 1-Hydroxy-2-methyl-2-butenyl 4-diphosphate + 2 Reduced ferredoxin + 2 H+ (R08210, EC 1.17.7.4). Catalysed by 4-hydroxy-3-methylbut-2-en-1-yl diphosphate reductase: Amico_1024.
  trans,trans-Farnesyl diphosphate => di-trans,poly-cis-Undecaprenyl diphosphate. trans,trans-Farnesyl diphosphate + 8 Isopentenyl diphosphate <=> di-trans,poly-cis-Undecaprenyl diphosphate + 8 Diphosphate (R06447, EC 2.5.1.31). Catalysed by undecaprenyl diphosphate synthase: Amico_0875.
